EMBL GEMs Shewanella pealeana ATCC 700345: Citric Acid Cycle
Organism: Shewanella pealeana ATCC 700345
10 reactions and 14 genes.
The model file names no subsystems; reactions are grouped by the subsystem or pathway that their identifiers have in BiGG, VMH, KEGG or MetaCyc, so a group may be only a fragment of its pathway.

1. Fumarase, EC 4.2.1.2
   Fumarate + H2O ⇌ L-Malate  (cytosol)
   Genes: WP_012155274.1

2. Malate dehydrogenase, EC 1.1.1.37
   L-Malate + Nicotinamide adenine dinucleotide ⇌ H+ + Nicotinamide adenine dinucleotide - reduced + Oxaloacetate  (cytosol)
   Genes: WP_012154111.1

3. Citrate synthase, EC 2.3.3.3
   Acetyl-CoA + H2O + Oxaloacetate → Citrate + Coenzyme A + H+  (cytosol)
   Genes: WP_012155026.1

4. Aconitase, EC 4.2.1.3
   Citrate ⇌ Isocitrate  (cytosol)
   Genes: WP_012153691.1

5. Aconitase (half-reaction B, Isocitrate hydro-lyase), EC 4.2.1.3
   Cis-Aconitate + H2O ⇌ Isocitrate  (cytosol)
   Genes: WP_012153691.1

6. Isocitrate dehydrogenase (NADP), EC 1.1.1.42
   Isocitrate + Nicotinamide adenine dinucleotide phosphate ⇌ 2-Oxoglutarate + CO2 + Nicotinamide adenine dinucleotide phosphate - reduced  (cytosol)
   Genes: WP_012155762.1

7. 2-Oxogluterate dehydrogenase, EC 2.3.1.61
   2-Oxoglutarate + Coenzyme A + Nicotinamide adenine dinucleotide → CO2 + Nicotinamide adenine dinucleotide - reduced + Succinyl-CoA  (cytosol)
   Genes: WP_012153687.1 and WP_012155031.1 and WP_012155032.1

8. Succinyl-CoA synthetase (ADP-forming), EC 6.2.1.5
   ATP + Coenzyme A + Succinate ⇌ ADP + Phosphate + Succinyl-CoA  (cytosol)
   Genes: WP_012155033.1 and WP_012155034.1

9. Aconitase (half-reaction A, Citrate hydro-lyase), EC 4.2.1.3
   Citrate ⇌ Cis-Aconitate + H2O  (cytosol)
   Genes: WP_012153691.1

10. Succinate dehydrogenase, EC 1.3.5.1
   Flavin adenine dinucleotide reduced + Fumarate → Flavin adenine dinucleotide oxidized + Succinate  (cytosol)
   Genes: WP_012155029.1 and WP_012155030.1 and WP_041410905.1 and WP_086024305.1

Genes: WP_012153691.1, WP_012153687.1, WP_012155031.1, WP_012155032.1, WP_012155026.1, WP_012155274.1, WP_012155762.1, WP_012154111.1, WP_012155029.1, WP_012155030.1, WP_041410905.1, WP_086024305.1, WP_012155033.1, WP_012155034.1